Organism: Medicago truncatula. PlantSEED functional roles with their genes and reactions; genes were assigned by protein similarity to curated Arabidopsis enzymes.

UTP--glucose-1-phosphate uridylyltransferase (EC 2.7.7.9)
  genes: Medtr3g064490.1, Medtr3g064480.1, Medtr5g077000.2, Medtr3g118200.1
  UTP + H+ + Glucose-1-phosphate <=> PPi + UDP-glucose
Enolase (EC 4.2.1.11)
  genes: Medtr5g096970.1, Medtr7g103620.1, Medtr6g060570.1, Medtr2g056190.1
  2-Phospho-D-glycerate <=> H2O + Phosphoenolpyruvate
Pyruvate kinase (EC 2.7.1.40)
  genes: Medtr5g014140.2, Medtr6g034195.1, Medtr1g099360.1, Medtr7g103420.2, Medtr1g061630.1, Medtr1g091040.1, Medtr1g076540.1, Medtr1g105965.1, Medtr4g083330.1, Medtr4g083340.1, Medtr7g100760.1, Medtr6g004020.1
  ATP + Pyruvate <=> ADP + Phosphoenolpyruvate + H+
L-lactate dehydrogenase (EC 1.1.1.27)
  genes: Medtr5g012390.1, Medtr4g101130.1
  NAD + L-Lactate <=> NADH + Pyruvate + H+
Pyruvate decarboxylase (EC 4.1.1.1)
  genes: Medtr5g046620.1, Medtr7g069540.1, Medtr5g046610.1, Medtr2g009330.1, Medtr7g069500.1, Medtr2g015560.1, Medtr1g011530.1, Medtr4g017200.1, Medtr4g017210.1
  Pyruvate + H+ => CO2 + Acetaldehyde
Alcohol dehydrogenase (EC 1.1.1.1)
  genes: Medtr2g009820.1, Medtr2g009810.1, Medtr8g092630.1, Medtr1g025950.1, Medtr1g107425.1, Medtr5g031430.1, Medtr5g031305.1, Medtr5g031210.1, Medtr5g031190.1, Medtr5g031300.1, Medtr5g031230.1, Medtr4g115300.1, Medtr5g031390.1, Medtr5g031360.1, Medtr5g031310.1, Medtr5g031250.1, Medtr8g068190.1, Medtr5g031180.1, Medtr3g089970.2, Medtr3g089940.1, Medtr3g089977.1
  NAD + Ethanol <=> NADH + H+ + Acetaldehyde
2,3-bisphosphoglycerate-dependent phosphoglycerate mutase (EC 5.4.2.11)
  genes: Medtr8g091330.3, Medtr3g074040.1
  2-Phospho-D-glycerate <=> 3-Phosphoglycerate
2,3-bisphosphoglycerate-independent phosphoglycerate mutase (EC 5.4.2.12)
  genes: Medtr7g019260.3, Medtr7g074570.1
  2-Phospho-D-glycerate <=> 3-Phosphoglycerate
Phosphoglycerate kinase (EC 2.7.2.3)
  genes: Medtr2g066110.1, Medtr2g066130.1, Medtr1242s0010.1, Medtr2g066120.1
  ATP + 3-Phosphoglycerate <=> ADP + 1,3-Bisphospho-D-glycerate
NAD-dependent glyceraldehyde-3-phosphate dehydrogenase (EC 1.2.1.12)
  genes: Medtr2g065470.1, Medtr6g022630.1, Medtr3g085850.1, Medtr4g103920.1, Medtr7g084800.1, Medtr3g115920.1
  NAD + Phosphate + Glyceraldehyde3-phosphate <=> NADH + H+ + 1,3-Bisphospho-D-glycerate
Hexokinase (EC 2.7.1.1)
  genes: Medtr5g009000.1, Medtr6g088795.1, Medtr8g014530.1, Medtr8g102460.1
  ATP + beta-D-Glucose <=> ADP + H+ + beta-D-Glucose 6-phosphate
  ATP + MANNOSE <=> ADP + H+ + D-mannose-6-phosphate
  ATP + alpha-D-Galactose <=> ADP + H+ + D-Galactose 1-phosphate
  ATP + alpha-D-Glucose <=> ADP + H+ + alpha-D-Glucose 6-phosphate
  ATP + beta-D-Fructose <=> ADP + H+ + beta-D-Fructose 6-phosphate
Glucose-6-phosphate isomerase (EC 5.3.1.9)
  genes: Medtr5g065880.1, Medtr6g009330.1
  beta-D-Glucose 6-phosphate <=> D-fructose-6-phosphate
  alpha-D-Glucose 6-phosphate <=> beta-D-Fructose 6-phosphate
Fructose-bisphosphate aldolase class I (EC 4.1.2.13)
  genes: Medtr4g071880.1, Medtr4g071860.1, Medtr4g057670.1, Medtr1g109200.1, Medtr5g096670.1, Medtr1g061050.1, Medtr5g069050.1, Medtr5g069055.1
  beta-D-Fructose 1,6-bisphosphate <=> Glycerone-phosphate + Glyceraldehyde3-phosphate
  Sedoheptulose 1,7-bisphosphate <=> Glycerone-phosphate + D-Erythrose4-phosphate
Triosephosphate isomerase (EC 5.3.1.1)
  genes: Medtr7g103020.1, Medtr2g096940.1
  Glyceraldehyde3-phosphate <=> Glycerone-phosphate
Phosphoglucomutase (EC 5.4.2.2)
  genes: Medtr8g104540.1, Medtr1g102010.2
  Glucose-1-phosphate <=> alpha-D-Glucose 6-phosphate
Sugar-terminal-phosphatase (EC 3.1.3.9/ EC 3.1.3.58)
  genes: Medtr5g013910.1, Medtr1g007290.1, Medtr1g007320.1
  H2O + alpha-D-Glucose 6-phosphate => Phosphate + alpha-D-Glucose
Sucrose-phosphate synthase (EC 2.4.1.14)
  genes: Medtr3g047380.1, Medtr5g091340.1, Medtr4g115620.1
  UDP-glucose + beta-D-Fructose 6-phosphate <=> UDP + H+ + 6-Phosphosucrose
Sucrose-phosphate phosphatase (EC 3.1.3.24)
  genes: Medtr1g040560.1, Medtr1g054980.1
  H2O + 6-Phosphosucrose => Phosphate + Sucrose
Sucrose alpha-glucosidase, alkaline/neutral invertase (EC 3.2.1.26)
  genes: Medtr4g123030.1, Medtr7g111890.1, Medtr1g084610.1, Medtr8g092170.1, Medtr1g096140.1, Medtr1g095970.1, Medtr3g117710.3, Medtr4g075540.1
  H2O + Sucrose => alpha-D-Glucose + beta-D-Fructose
Fructokinase (EC 2.7.1.4)
  genes: Medtr6g089480.1, Medtr1g105150.1, Medtr1g051220.1, Medtr7g075860.1, Medtr1g101950.1, Medtr1g054730.1, Medtr1g057810.1, Medtr1g069745.1, Medtr1g069490.1, Medtr5g079460.1, Medtr2g098950.1, Medtr4g067310.1, Medtr0046s0180.1, Medtr1g076850.1
  ATP + beta-D-Fructose <=> ADP + H+ + beta-D-Fructose 6-phosphate
6-phosphofructokinase (EC 2.7.1.11)
  genes: Medtr8g069040.1, Medtr5g032570.1, Medtr4g134290.1, Medtr3g110395.1, Medtr1g090300.1, Medtr6g090130.1, Medtr2g100710.1, Medtr8g102190.1
  ATP + beta-D-Fructose 6-phosphate <=> ADP + H+ + beta-D-Fructose 1,6-bisphosphate
Fructose-1,6-bisphosphatase, type I (EC 3.1.3.11)
  genes: Medtr6g035305.1, Medtr2g008030.1, Medtr7g066120.1, Medtr4g093620.1
  H2O + beta-D-Fructose 1,6-bisphosphate <=> Phosphate + beta-D-Fructose 6-phosphate
Sucrose synthase (EC 2.4.1.13)
  genes: Medtr2g044070.2, Medtr4g124660.2, Medtr6g478000.1, Medtr3g064610.1, Medtr5g076830.1, Medtr7g108930.1, Medtr1g088170.1
  UDP-glucose + beta-D-Fructose <=> UDP + H+ + Sucrose

PlantSEED subsystem: Sucrose metabolism.
Class: Carbohydrates
MetaCyc pathways covered: sucrose degradation II (sucrose synthase); pyruvate fermentation to lactate; glycolysis II (from fructose 6-phosphate); pyruvate fermentation to ethanol II; sucrose degradation III (sucrose invertase); sucrose biosynthesis I (from photosynthesis)